Organism: Parafrankia colletiae. Proteins placed by automatic annotation (unreviewed entries).

Sub-pathway: sn-glycerol 3-phosphate from glycerol
Step 1 of 1: glycerol kinase (EC 2.7.1.30). Genes: glpK (CC117_01265, A0A1S1RLN4)
  glycerol + ATP = sn-glycerol 3-phosphate + ADP + H(+) [RHEA:21644]

Pathway: glycerol degradation via glycerol kinase pathway (polyol metabolism) in Parafrankia colletiae.
